One subsystem of AGORA2 Corynebacterium tuscaniense DNF00037, a genome-scale metabolic model of Corynebacterium tuscaniense DNF00037, version 2.01: 18 reactions and 6 genes.

1. Chorismate pyruvate lyase, EC 4.1.3.40
   chorismate -> 4-hydroxybenzoate + Pyruvate  (cytosol)

2. Hydroxybenzoate octaprenyltransferase, EC 2.5.1.39
   4-hydroxybenzoate + all-trans-Octaprenyl diphosphate -> 3-Octaprenyl-4-hydroxybenzoate + Diphosphate  (cytosol)

3. Octaprenyl-hydroxybenzoate decarboxylase, EC 4.1.1.-
   3-Octaprenyl-4-hydroxybenzoate + proton -> 2-Octaprenylphenol + Carbon dioxide  (cytosol)

4. 2-Octaprenylphenol hydroxylase (anaerobic)
   2-Octaprenylphenol + 2 ATP + 3 Water + Nicotinamide adenine dinucleotide -> 2-Octaprenyl-6-hydroxyphenol + 2 ADP + 3 proton + Nicotinamide adenine dinucleotide - reduced + 2 hydrogenphosphate  (cytosol)

5. 2-octaprenyl-6-hydroxyphenol methylase, EC 2.1.1.222, 2.1.1.64
   2-Octaprenyl-6-hydroxyphenol + S-Adenosyl-L-methionine -> 2-Octaprenyl-6-methoxyphenol + S-Adenosyl-L-homocysteine + proton  (cytosol)

6. 2-octaprenyl-6-methoxyphenol hydroxylase (anaerobic), EC 1.14.13.-
   2-Octaprenyl-6-methoxyphenol + 2 ATP + 3 Water + Nicotinamide adenine dinucleotide -> 2-Octaprenyl-6-methoxy-1,4-benzoquinol + 2 ADP + 3 proton + Nicotinamide adenine dinucleotide - reduced + 2 hydrogenphosphate  (cytosol)

7. 2-Octaprenyl-6-methoxy-benzoquinol methylase, EC 2.1.1.201
   2-Octaprenyl-6-methoxy-1,4-benzoquinol + S-Adenosyl-L-methionine -> 2-Octaprenyl-3-methyl-6-methoxy- 1,4-benzoquinol + S-Adenosyl-L-homocysteine + proton  (cytosol)

8. 2-Octaprenyl-3-methyl-6-methoxy-1,4-benzoquinol hydroxylase (anaerobic), EC 1.14.13.-
   2-Octaprenyl-3-methyl-6-methoxy- 1,4-benzoquinol + 2 ATP + 3 Water + Nicotinamide adenine dinucleotide -> 2-Octaprenyl-3-methyl-5-hydroxy-6-methoxy-1,4-benzoquinol + 2 ADP + 3 proton + Nicotinamide adenine dinucleotide - reduced + 2 hydrogenphosphate  (cytosol)

9. 3-Dimethylubiquinonol 3-methyltransferase, EC 2.1.1.64
   2-Octaprenyl-3-methyl-5-hydroxy-6-methoxy-1,4-benzoquinol + S-Adenosyl-L-methionine -> S-Adenosyl-L-homocysteine + proton + Ubiquinol-8  (cytosol)

10. isochorismate synthase, EC 5.4.99.6
   chorismate <-> Isochorismate  (cytosol)
   Genes: HMPREF2129_RS07235

11. 2-succinyl-5-enolpyruvyl-6-hydroxy-3-cyclohexene-1-carboxylic-acid synthase, EC 2.2.1.9
   2-Oxoglutarate + proton + Isochorismate -> 2-Succinyl-5-enolpyruvyl-6-hydroxy-3-cyclohexene-1-carboxylate + Carbon dioxide  (cytosol)
   Genes: HMPREF2129_RS08530

12. 2-succinyl-6-hydroxy-2,4-cyclohexadiene-1-carboxylate synthase, EC 4.2.99.20
   2-Succinyl-5-enolpyruvyl-6-hydroxy-3-cyclohexene-1-carboxylate -> 2-Succinyl-6-hydroxy-2,4-cyclohexadiene-1-carboxylate + Pyruvate  (cytosol)

13. O-succinylbenzoate-CoA synthase, EC 4.2.1.-
   2-Succinyl-6-hydroxy-2,4-cyclohexadiene-1-carboxylate -> Water + o-Succinylbenzoate  (cytosol)
   Genes: HMPREF2129_RS08520

14. o-succinylbenzoate-CoA ligase, EC 6.2.1.26
   ATP + Coenzyme A + o-Succinylbenzoate -> AMP + Diphosphate + O-Succinylbenzoyl-CoA  (cytosol)
   Genes: HMPREF2129_RS08490

15. 1,4-dihydroxy-2-naphthoyl-CoA synthase
   proton + O-Succinylbenzoyl-CoA -> 1,4-Dihydroxy-2-naphthoyl-CoA + Water  (cytosol)
   Genes: HMPREF2129_RS08515

16. naphthoate synthase, EC 4.1.3.36
   O-Succinylbenzoyl-CoA -> Coenzyme A + 1,4-Dihydroxy-2-naphthoate  (cytosol)
   Genes: HMPREF2129_RS08515

17. 1,4-dihydroxy-2-naphthoate octaprenyltransferase, EC 2.5.1.74
   1,4-Dihydroxy-2-naphthoate + proton + all-trans-Octaprenyl diphosphate -> 2-Demethylmenaquinol 8 + Carbon dioxide + Diphosphate  (cytosol)
   Genes: HMPREF2129_RS08660

18. S-adenosylmethione:2-demthylmenaquinole methyltransferase (menaquinone 8), EC 2.1.1.163
   2-Demethylmenaquinol 8 + S-Adenosyl-L-methionine -> S-Adenosyl-L-homocysteine + proton + Menaquinol 8  (cytosol)

Genes: HMPREF2129_RS08660, HMPREF2129_RS08515, HMPREF2129_RS07235, HMPREF2129_RS08530, HMPREF2129_RS08490, HMPREF2129_RS08520

Subsystem: Ubiquinone and other terpenoid-quinone biosynthesis